# Glycolysis / Gluconeogenesis - Symmachiella dynata
KEGG pathway sdyn00010
Organism: Symmachiella dynata (Prokaryotes > Bacteria > Planctomycetota > Symmachiella)
Projected from a reference pathway through KEGG orthologs, so not all of it need apply to this organism.
Class: Metabolism > Carbohydrate metabolism

Glycolysis (Embden-Meyerhof pathway), glucose => pyruvate (module M00001, complete in this genome)
1. alpha-D-Glucose => alpha-D-Glucose 6-phosphate. ATP + alpha-D-Glucose <=> ADP + alpha-D-Glucose 6-phosphate (R01786, EC 2.7.1.2). Catalysed by glucokinase: glcK_1 (Mal52_37960), glcK_2 (Mal52_38330), glcK_3 (Mal52_61870).
2. alpha-D-Glucose 6-phosphate <=> D-Fructose 6-phosphate (R13199, EC 5.3.1.9). Catalysed by glucose-6-phosphate isomerase: pgi (Mal52_12810).
3. D-Fructose 6-phosphate => D-Fructose 1,6-bisphosphate. ATP + D-Fructose 6-phosphate <=> ADP + D-Fructose 1,6-bisphosphate (R00756, EC 2.7.1.11). Catalysed by ATP-dependent phosphofructokinase / diphosphate-dependent phosphofructokinase: pfkA (Mal52_02500), pfkA1_1 (Mal52_20120), pfkA1_2 (Mal52_35820).
4. D-Fructose 1,6-bisphosphate <=> Glycerone phosphate + D-Glyceraldehyde 3-phosphate (R01068, EC 4.1.2.13). Catalysed by fructose-bisphosphate aldolase, class II: fba (Mal52_53960).
5. Glycerone phosphate <=> D-Glyceraldehyde 3-phosphate. Reaction R01015. No gene is listed for this step.
6. D-Glyceraldehyde 3-phosphate <=> 3-Phospho-D-glyceroyl phosphate. D-Glyceraldehyde 3-phosphate + Orthophosphate + NAD+ <=> 3-Phospho-D-glyceroyl phosphate + NADH + H+ (R01061, EC 1.2.1.12). Catalysed by glyceraldehyde 3-phosphate dehydrogenase (phosphorylating): gapA (Mal52_59510).
7. 3-Phospho-D-glyceroyl phosphate <=> 3-Phospho-D-glycerate. ATP + 3-Phospho-D-glycerate <=> ADP + 3-Phospho-D-glyceroyl phosphate (R01512, EC 2.7.2.3). Catalysed by phosphoglycerate kinase: pgk (Mal52_26450).
8. 3-Phospho-D-glycerate <=> 2-Phospho-D-glycerate. 2-Phospho-D-glycerate <=> 3-Phospho-D-glycerate (R01518, EC 5.4.2.11). Catalysed by 2,3-bisphosphoglycerate-dependent phosphoglycerate mutase: gpmA (Mal52_45580).
9. 2-Phospho-D-glycerate <=> Phosphoenolpyruvate. 2-Phospho-D-glycerate <=> Phosphoenolpyruvate + H2O (R00658, EC 4.2.1.11). Catalysed by enolase 1/2/3: eno_1 (Mal52_17050), eno_2 (Mal52_25160).
10. Phosphoenolpyruvate => Pyruvate. ATP + Pyruvate <=> ADP + Phosphoenolpyruvate (R00200, EC 2.7.1.40). Catalysed by pyruvate kinase: pyk (Mal52_34970).

Gluconeogenesis, oxaloacetate => fructose-6P (module M00003, complete in this genome)
1. Oxaloacetate => Phosphoenolpyruvate. ATP + Oxaloacetate <=> ADP + Phosphoenolpyruvate + CO2 (R00341, EC 4.1.1.49). Catalysed by phosphoenolpyruvate carboxykinase (ATP): pckA (Mal52_48950).
2. Phosphoenolpyruvate <=> 2-Phospho-D-glycerate. Reaction R00658 (eno_1, eno_2), as in step 9 of module M00001.
3. 2-Phospho-D-glycerate <=> 3-Phospho-D-glycerate. Reaction R01518 (gpmA), as in step 8 of module M00001.
4. 3-Phospho-D-glycerate <=> 3-Phospho-D-glyceroyl phosphate. Reaction R01512 (pgk), as in step 7 of module M00001.
5. 3-Phospho-D-glyceroyl phosphate <=> D-Glyceraldehyde 3-phosphate. Reaction R01061 (gapA), as in step 6 of module M00001.
6. D-Glyceraldehyde 3-phosphate <=> Glycerone phosphate. Reaction R01015. No gene is listed for this step.
7. Glycerone phosphate + D-Glyceraldehyde 3-phosphate <=> D-Fructose 1,6-bisphosphate. Reaction R01068 (fba), as in step 4 of module M00001.
8. D-Fructose 1,6-bisphosphate => D-Fructose 6-phosphate. D-Fructose 1,6-bisphosphate + H2O <=> D-Fructose 6-phosphate + Orthophosphate (R00762, EC 3.1.3.11). Catalysed by fructose-1,6-bisphosphatase I: fbp_2 (Mal52_26990).

Pyruvate oxidation, pyruvate => acetyl-CoA (module M00307, complete in this genome)
1. Pyruvate + Thiamin diphosphate => 2-(alpha-Hydroxyethyl)thiamine diphosphate. Pyruvate + Thiamin diphosphate <=> 2-(alpha-Hydroxyethyl)thiamine diphosphate + CO2 (R00014, EC 1.2.4.1, 4.1.1.1). Catalysed by pyruvate dehydrogenase E1 component: aceE (Mal52_33710); pyruvate decarboxylase: pdc (Mal52_58040).
2. 2-(alpha-Hydroxyethyl)thiamine diphosphate + Enzyme N6-(lipoyl)lysine <=> [Dihydrolipoyllysine-residue acetyltransferase] S-acetyldihydrolipoyllysine + Thiamin diphosphate (R03270, EC 1.2.4.1). Catalysed by pyruvate dehydrogenase E1 component: aceE.
3. [Dihydrolipoyllysine-residue acetyltransferase] S-acetyldihydrolipoyllysine <=> Acetyl-CoA + Enzyme N6-(dihydrolipoyl)lysine. Acetyl-CoA + Enzyme N6-(dihydrolipoyl)lysine <=> CoA + [Dihydrolipoyllysine-residue acetyltransferase] S-acetyldihydrolipoyllysine (R02569, EC 2.3.1.12). Catalysed by pyruvate dehydrogenase E2 component (dihydrolipoyllysine-residue acetyltransferase): aceF (Mal52_33720).
Alternative to steps 1-3: Pyruvate => Acetyl-CoA. Pyruvate + CoA + NAD+ <=> Acetyl-CoA + CO2 + NADH + H+ (R00209, EC 1.2.1.104). Catalysed by pyruvate dehydrogenase E1 component: aceE; dihydrolipoyl dehydrogenase: lpd (Mal52_17230), lpdA (Mal52_33730); pyruvate dehydrogenase E2 component (dihydrolipoyllysine-residue acetyltransferase): aceF. Alternatively: 2 Reduced ferredoxin + Acetyl-CoA + CO2 + 2 H+ <=> 2 Oxidized ferredoxin + Pyruvate + CoA (R01196, EC 1.2.7.1, 1.2.7.11). Catalysed by pyruvate ferredoxin oxidoreductase beta subunit: porB (Mal52_23630); 2-oxoglutarate/2-oxoacid ferredoxin oxidoreductase subunit alpha: korA (Mal52_52080); 2-oxoglutarate/2-oxoacid ferredoxin oxidoreductase subunit beta: korB (Mal52_52070); pyruvate-ferredoxin/flavodoxin oxidoreductase: porB (Mal52_23630), nifJ (Mal52_23640). Alternatively: Pyruvate + CoA + Oxidized flavodoxin <=> Acetyl-CoA + CO2 + Reduced flavodoxin (R10866, EC 1.2.8.1). Catalysed by pyruvate-ferredoxin/flavodoxin oxidoreductase: porB, nifJ.
4. Enzyme N6-(dihydrolipoyl)lysine <=> Enzyme N6-(lipoyl)lysine. Enzyme N6-(dihydrolipoyl)lysine + NAD+ <=> Enzyme N6-(lipoyl)lysine + NADH + H+ (R07618, EC 1.8.1.4). Catalysed by dihydrolipoyl dehydrogenase: lpd, lpdA.

Further reactions
alpha-D-Glucose <=> beta-D-Glucose (R01602, EC 5.1.3.3). Catalysed by aldose 1-epimerase: galM_2 (Mal52_59550).
beta-D-Glucose => beta-D-Glucose 6-phosphate. ATP + beta-D-Glucose <=> ADP + beta-D-Glucose 6-phosphate (R01600, EC 2.7.1.2). Catalysed by glucokinase: glcK_1, glcK_2, glcK_3.
alpha-D-Glucose 6-phosphate <=> beta-D-Glucose 6-phosphate (R02739, EC 5.3.1.9). Catalysed by glucose-6-phosphate isomerase: pgi.
alpha-D-Glucose 6-phosphate <=> beta-D-Fructose 6-phosphate (R02740, EC 5.3.1.9). Catalysed by glucose-6-phosphate isomerase: pgi.
D-Fructose 6-phosphate <=> D-Fructose 1,6-bisphosphate. Diphosphate + D-Fructose 6-phosphate <=> Orthophosphate + D-Fructose 1,6-bisphosphate (R00764, EC 2.7.1.90). Catalysed by ATP-dependent phosphofructokinase / diphosphate-dependent phosphofructokinase: pfkA, pfkA1_1, pfkA1_2.
Pyruvate <=> Phosphoenolpyruvate. ATP + Pyruvate + Orthophosphate <=> AMP + Phosphoenolpyruvate + Diphosphate (R00206, EC 2.7.9.1). Catalysed by pyruvate, orthophosphate dikinase: ppdK (Mal52_41760).
Acetate => Acetyl-CoA. ATP + Acetate + CoA <=> AMP + Diphosphate + Acetyl-CoA (R00235, EC 6.2.1.1). Catalysed by acetyl-CoA synthetase: acsA (Mal52_03070).
2-(alpha-Hydroxyethyl)thiamine diphosphate => Acetaldehyde. Acetaldehyde + Thiamin diphosphate <=> 2-(alpha-Hydroxyethyl)thiamine diphosphate (R00755, EC 4.1.1.1). Catalysed by pyruvate decarboxylase: pdc.
Acetaldehyde <=> Acetate. Acetaldehyde + NAD+ + H2O <=> Acetate + NADH + H+ (R00710, EC 1.2.1.3). Catalysed by aldehyde dehydrogenase (NAD+): puuC (Mal52_19930).
(S)-Lactate <=> Pyruvate. (S)-Lactate + NAD+ <=> Pyruvate + NADH + H+ (R00703, EC 1.1.1.27). Catalysed by L-lactate dehydrogenase: ldh_1 (Mal52_01500), ldh_2 (Mal52_23920).
Ethanol <=> Acetaldehyde. Ethanol + NAD+ <=> Acetaldehyde + NADH + H+ (R00754, EC 1.1.1.1). Catalysed by alcohol dehydrogenase, propanol-preferring: Mal52_04860.
D-Glucose 1-phosphate => alpha-D-Glucose. D-Glucose 1-phosphate + H2O <=> alpha-D-Glucose + Orthophosphate (R00947, EC 3.1.3.10). Catalysed by glucose-1-phosphatase: yihX (Mal52_19660).
D-Glucose 1-phosphate <=> alpha-D-Glucose 6-phosphate (R00959, EC 5.4.2.2). Catalysed by phosphoglucomutase: pgcA (Mal52_11670).
Ethanol <=> Acetaldehyde. Ethanol + 2 Ferricytochrome c <=> 2 Ferrocytochrome c + Acetaldehyde + 2 H+ (R05198, EC 1.1.2.8). Catalysed by alcohol dehydrogenase (cytochrome c): bamB_1 (Mal52_04780).

Modules complete in this genome
Glycolysis, core module involving three-carbon compounds (M00002)
Gluconeogenesis, oxaloacetate => fructose-6P (M00003)
Glycolysis (Embden-Meyerhof pathway), glucose => pyruvate (M00001)
Pyruvate oxidation, pyruvate => acetyl-CoA (M00307)
